CMP-3-deoxy-D-manno-octulosonate biosynthesis in Marinobacter psychrophilus

Class: Nucleotide-sugar biosynthesis. Proteins placed by automatic annotation (unreviewed entries).

Sub-pathway: CMP-3-deoxy-D-manno-octulosonate from 3-deoxy-D-manno-octulosonate and CTP
Step 1 of 1: 3-deoxy-manno-octulosonate cytidylyltransferase (EC 2.7.7.38). Genes: kdsB (ABA45_11040, A0A0H4I563)
  3-deoxy-alpha-D-manno-oct-2-ulosonate + CTP = CMP-3-deoxy-beta-D-manno-octulosonate + diphosphate [RHEA:23448]
